Organism: Bifidobacterium myosotis. Proteins placed by automatic annotation (unreviewed entries).

Sub-pathway: 2-amino-4-hydroxy-6-hydroxymethyl-7,8-dihydropteridine diphosphate from 7,8-dihydroneopterin triphosphate
Step 4 of 4: 2-amino-4-hydroxy-6-hydroxymethyldihydropteridine diphosphokinase (EC 2.7.6.3); dihydroneopterin aldolase (EC 4.1.2.25). Genes: BMYO_0620 (A0A261FPD1)
  6-hydroxymethyl-7,8-dihydropterin + ATP = (7,8-dihydropterin-6-yl)methyl diphosphate + AMP + H(+) [RHEA:11412]
  7,8-dihydroneopterin = 6-hydroxymethyl-7,8-dihydropterin + glycolaldehyde [RHEA:10540]

Sub-pathway: 7,8-dihydrofolate from 2-amino-4-hydroxy-6-hydroxymethyl-7,8-dihydropteridine diphosphate and 4-aminobenzoate
Step 1 of 2: dihydropteroate synthase (EC 2.5.1.15). Genes: BMYO_0621 (A0A261FNU4)
  (7,8-dihydropterin-6-yl)methyl diphosphate + 4-aminobenzoate = 7,8-dihydropteroate + diphosphate [RHEA:19949]

Not placed at a step:
Other members. Genes: BMYO_0261 (A0A261FQE1)

Pathway: tetrahydrofolate biosynthesis (cofactor biosynthesis) in Bifidobacterium myosotis.
